Organism: Zoysia japonica

Inferred computationally, by protein orthology, from the curated rice pathway; names of forms and residue numbers follow that pathway's proteins.

Steps (the source gives no order):

Step 1. Expression of XXT1
Outputs: Homologues of XXT1
Compartment: cell wall
Where:
  Homologues of XXT1 = any of Zjn_sc00031.1.g01210.1.sm.mk, Zjn_sc00017.1.g04170.1.cf.mkhc, Zjn_sc00002.1.g04640.1.am.mk, Zjn_sc00003.1.g03330.1.am.mk, Zjn_sc00020.1.g01960.1.am.mkhc

Step 2. Expression of CSLD1
Outputs: Homologues of CSLD3 - cellulose synthase-like protein D3 (LOC_OS08G25710.1)
Compartment: plasma membrane
Where:
  Homologues of CSLD3 - cellulose synthase-like protein D3 (LOC_OS08G25710.1) = any of Zjn_sc00067.1.g01440.1.am.mkhc, Zjn_sc00081.1.g00670.1.sm.mk, Zjn_sc00141.1.g00780.1.am.mkhc, Zjn_sc00119.1.g00150.1.am.mk

Step 3. Expression of EXPA17
Outputs: Zjn_sc00184.1.g00010.1.am.mk
Compartment: cell wall

Step 4. Expression of FH1
Outputs: Homologues of FH1
Compartment: plasma membrane
Where:
  Homologues of FH1 = any of Zjn_sc00007.1.g02090.1.sm.mkhc, Zjn_sc00004.1.g05830.1.sm.mkhc, Zjn_sc00038.1.g02920.1.sm.mk, Zjn_sc00002.1.g11050.1.am.mk, Zjn_sc00121.1.g00260.1.sm.mk, Zjn_sc00033.1.g00030.1.am.mk, Zjn_sc00001.1.g04840.1.sm.mkhc, Zjn_sc00044.1.g00860.1.am.mkhc

Step 5. Expression of AUX1
Outputs: Homologues of AUX1
Compartment: plasma membrane
Where:
  Homologues of AUX1 = any of Zjn_sc00144.1.g00660.1.am.mk, Zjn_sc00079.1.g00630.1.sm.mkhc, Zjn_sc00040.1.g05900.1.sm.mkhc, Zjn_sc00002.1.g08500.1.sm.mkhc, Zjn_sc00003.1.g06560.1.sm.mkhc, Zjn_sc00025.1.g03490.1.am.mk

Step 6. Expression of NOX3
Outputs: Zjn_sc00009.1.g07450.1.sm.mkhc
Compartment: plasma membrane

Step 7. Expression of ABIL2
Outputs: Homologues of PP2C-like
Compartment: cytosol
Where:
  Homologues of PP2C-like = any of Zjn_sc00012.1.g00250.1.sm.mkhc, Zjn_sc00027.1.g03340.1.am.mkhc, Zjn_sc00036.1.g03680.1.sm.mkhc

Participating genes (28): Zjn_sc00001.1.g04840.1.sm.mkhc, Zjn_sc00002.1.g04640.1.am.mk, Zjn_sc00002.1.g08500.1.sm.mkhc, Zjn_sc00002.1.g11050.1.am.mk, Zjn_sc00003.1.g03330.1.am.mk, Zjn_sc00003.1.g06560.1.sm.mkhc, Zjn_sc00004.1.g05830.1.sm.mkhc, Zjn_sc00007.1.g02090.1.sm.mkhc, Zjn_sc00009.1.g07450.1.sm.mkhc, Zjn_sc00012.1.g00250.1.sm.mkhc, Zjn_sc00017.1.g04170.1.cf.mkhc, Zjn_sc00020.1.g01960.1.am.mkhc, Zjn_sc00025.1.g03490.1.am.mk, Zjn_sc00027.1.g03340.1.am.mkhc, Zjn_sc00031.1.g01210.1.sm.mk, Zjn_sc00033.1.g00030.1.am.mk, Zjn_sc00036.1.g03680.1.sm.mkhc, Zjn_sc00038.1.g02920.1.sm.mk, Zjn_sc00040.1.g05900.1.sm.mkhc, Zjn_sc00044.1.g00860.1.am.mkhc, Zjn_sc00067.1.g01440.1.am.mkhc, Zjn_sc00079.1.g00630.1.sm.mkhc, Zjn_sc00081.1.g00670.1.sm.mk, Zjn_sc00119.1.g00150.1.am.mk, Zjn_sc00121.1.g00260.1.sm.mk, Zjn_sc00141.1.g00780.1.am.mkhc, Zjn_sc00144.1.g00660.1.am.mk, Zjn_sc00184.1.g00010.1.am.mk

Name of the pathway: Development of root hair
Plant Reactome R-ZJA-9639861; GO: root hair cell development (GO:0080147)

Part of: Root structure development